A KEGG organism pathway
Organism: Salinibacter ruber DSM 13855 (Prokaryotes > Bacteria > Rhodothermota > Salinibacter)
The steps and any description are KEGG's general ones. This genome's genes are matched to them by orthology.

Reaction sequence 1:
1) Pyruvate + Thiamin diphosphate => 2-(alpha-Hydroxyethyl)thiamine diphosphate. Pyruvate + Thiamin diphosphate <=> 2-(alpha-Hydroxyethyl)thiamine diphosphate + CO2 (R00014, EC 1.2.4.1). Catalysed by pyruvate dehydrogenase E1 component subunit alpha: SRU_1971; pyruvate dehydrogenase E1 component subunit beta: SRU_1970.
2) 2-(alpha-Hydroxyethyl)thiamine diphosphate + Enzyme N6-(lipoyl)lysine <=> [Dihydrolipoyllysine-residue acetyltransferase] S-acetyldihydrolipoyllysine + Thiamin diphosphate (R03270, EC 1.2.4.1). Catalysed by pyruvate dehydrogenase E1 component subunit alpha: SRU_1971; pyruvate dehydrogenase E1 component subunit beta: SRU_1970.
3) [Dihydrolipoyllysine-residue acetyltransferase] S-acetyldihydrolipoyllysine => Acetyl-CoA + Enzyme N6-(dihydrolipoyl)lysine. Acetyl-CoA + Enzyme N6-(dihydrolipoyl)lysine <=> CoA + [Dihydrolipoyllysine-residue acetyltransferase] S-acetyldihydrolipoyllysine (R02569, EC 2.3.1.12). Catalysed by pyruvate dehydrogenase E2 component (dihydrolipoyllysine-residue acetyltransferase): SRU_1969, SRU_0811.
* Alternative to steps 1-3: Pyruvate => Acetyl-CoA. Pyruvate + CoA + NAD+ <=> Acetyl-CoA + CO2 + NADH + H+ (R00209, EC 1.2.1.104). Catalysed by pyruvate dehydrogenase E1 component subunit alpha: SRU_1971; pyruvate dehydrogenase E1 component subunit beta: SRU_1970; dihydrolipoyl dehydrogenase: lpdA (SRU_1603); pyruvate dehydrogenase E2 component (dihydrolipoyllysine-residue acetyltransferase): SRU_1969, SRU_0811.
4) Enzyme N6-(dihydrolipoyl)lysine <=> Enzyme N6-(lipoyl)lysine. Enzyme N6-(dihydrolipoyl)lysine + NAD+ <=> Enzyme N6-(lipoyl)lysine + NADH + H+ (R07618, EC 1.8.1.4). Catalysed by dihydrolipoyl dehydrogenase: lpdA.

Reaction sequence 2:
1) Octanoyl-[acp] => [Lipoyl-carrier protein E2]-N6-octanoyl-L-lysine. Octanoyl-[acp] + Lipoyl-carrier protein E2 <=> [Lipoyl-carrier protein E2]-N6-octanoyl-L-lysine + Acyl-carrier protein (R12427, EC 2.3.1.181). Catalysed by lipoyl(octanoyl) transferase: lipB (SRU_2551).
2) [Lipoyl-carrier protein E2]-N6-octanoyl-L-lysine => Enzyme N6-(dihydrolipoyl)lysine. [Lipoyl-carrier protein E2]-N6-octanoyl-L-lysine + [Fe-S] cluster scaffold protein carrying a [4Fe-4S]2+ cluster + 2 S-Adenosyl-L-methionine + 2 Reduced [2Fe-2S] ferredoxin + 8 H+ <=> Enzyme N6-(dihydrolipoyl)lysine + [Fe-S] cluster scaffold protein + 2 Hydrogen sulfide + 4 Fe2+ + 2 L-Methionine + 2 5'-Deoxyadenosine + 2 Oxidized [2Fe-2S] ferredoxin (R12423, EC 2.8.1.8). Catalysed by lipoyl synthase: lipA (SRU_0796).
3) From the substrate of step 1: Octanoyl-[acp] => [Glycine cleavage system H]-N6-octanoyl-L-lysine. Octanoyl-[acp] + Glycine cleavage system H <=> [Glycine cleavage system H]-N6-octanoyl-L-lysine + Acyl-carrier protein (R12428, EC 2.3.1.181). Catalysed by lipoyl(octanoyl) transferase: lipB.
4) [Glycine cleavage system H]-N6-octanoyl-L-lysine => Dihydrolipoylprotein. [Glycine cleavage system H]-N6-octanoyl-L-lysine + [Fe-S] cluster scaffold protein carrying a [4Fe-4S]2+ cluster + 2 S-Adenosyl-L-methionine + 2 Reduced [2Fe-2S] ferredoxin + 8 H+ <=> Dihydrolipoylprotein + [Fe-S] cluster scaffold protein + 2 Hydrogen sulfide + 4 Fe2+ + 2 L-Methionine + 2 5'-Deoxyadenosine + 2 Oxidized [2Fe-2S] ferredoxin (R12424, EC 2.8.1.8). Catalysed by lipoyl synthase: lipA.

Reaction sequence 3:
1) Glycine + Lipoylprotein <=> [Protein]-S8-aminomethyldihydrolipoyllysine + CO2 (R03425, EC 1.4.4.2). Catalysed by glycine cleavage system P protein (glycine dehydrogenase): gcvP (SRU_1257).
2) [Protein]-S8-aminomethyldihydrolipoyllysine + Tetrahydrofolate <=> Dihydrolipoylprotein + 5,10-Methylenetetrahydrofolate + Ammonia (R04125, EC 2.1.2.10). Catalysed by glycine cleavage system T protein (aminomethyltransferase): gcvT (SRU_1617).
3) Dihydrolipoylprotein <=> Lipoylprotein. Dihydrolipoylprotein + NAD+ <=> Lipoylprotein + NADH + H+ (R03815, EC 1.8.1.4). Catalysed by dihydrolipoyl dehydrogenase: lpdA.
4) From the substrate of step 2: Glycine + Tetrahydrofolate => Ammonia + 5,10-Methylenetetrahydrofolate. Glycine + Tetrahydrofolate + NAD+ <=> 5,10-Methylenetetrahydrofolate + Ammonia + CO2 + NADH + H+ (R01221, EC 1.4.1.27). Catalysed by glycine cleavage system P protein (glycine dehydrogenase): gcvP; dihydrolipoyl dehydrogenase: lpdA; glycine cleavage system T protein (aminomethyltransferase): gcvT; glycine cleavage system H protein: gcvH (SRU_2076).

Further reactions:
* 2-Oxoglutarate + Thiamin diphosphate => 3-Carboxy-1-hydroxypropyl-ThPP. 2-Oxoglutarate + Thiamin diphosphate <=> 3-Carboxy-1-hydroxypropyl-ThPP + CO2 (R00621, EC 1.2.4.2). Catalysed by multifunctional 2-oxoglutarate metabolism enzyme: sucA (SRU_1173).
* 3-Carboxy-1-hydroxypropyl-ThPP + Enzyme N6-(lipoyl)lysine <=> [Dihydrolipoyllysine-residue succinyltransferase] S-succinyldihydrolipoyllysine + Thiamin diphosphate (R03316, EC 1.2.4.2). Catalysed by multifunctional 2-oxoglutarate metabolism enzyme: sucA.
* Links Thiamin diphosphate + 3-Methyl-2-oxobutanoic acid and 2-Methyl-1-hydroxypropyl-ThPP. 3-Methyl-2-oxobutanoic acid + Thiamin diphosphate <=> 2-Methyl-1-hydroxypropyl-ThPP + CO2 (R07599, EC 1.2.4.4). Catalysed by 2-oxoisovalerate dehydrogenase E1 component: SRU_0576, SRU_1966.
* Links 2-Methyl-1-hydroxypropyl-ThPP + Enzyme N6-(lipoyl)lysine and Thiamin diphosphate + [Dihydrolipoyllysine-residue (2-methylpropanoyl)transferase] S-(2-methylpropanoyl)dihydrolipoyllysine. 2-Methyl-1-hydroxypropyl-ThPP + Enzyme N6-(lipoyl)lysine <=> [Dihydrolipoyllysine-residue (2-methylpropanoyl)transferase] S-(2-methylpropanoyl)dihydrolipoyllysine + Thiamin diphosphate (R07600, EC 1.2.4.4). Catalysed by 2-oxoisovalerate dehydrogenase E1 component: SRU_0576, SRU_1966.
* Links Thiamin diphosphate + 4-Methyl-2-oxopentanoate and 3-Methyl-1-hydroxybutyl-ThPP. 4-Methyl-2-oxopentanoate + Thiamin diphosphate <=> 3-Methyl-1-hydroxybutyl-ThPP + CO2 (R07601, EC 1.2.4.4). Catalysed by 2-oxoisovalerate dehydrogenase E1 component: SRU_0576, SRU_1966.
* Links 3-Methyl-1-hydroxybutyl-ThPP + Enzyme N6-(lipoyl)lysine and Thiamin diphosphate + [Dihydrolipoyllysine-residue (2-methylpropanoyl)transferase] S-(3-methylbutanoyl)dihydrolipoyllysine. 3-Methyl-1-hydroxybutyl-ThPP + Enzyme N6-(lipoyl)lysine <=> [Dihydrolipoyllysine-residue (2-methylpropanoyl)transferase] S-(3-methylbutanoyl)dihydrolipoyllysine + Thiamin diphosphate (R07602, EC 1.2.4.4). Catalysed by 2-oxoisovalerate dehydrogenase E1 component: SRU_0576, SRU_1966.
* Links Thiamin diphosphate + (S)-3-Methyl-2-oxopentanoic acid and 2-Methyl-1-hydroxybutyl-ThPP. (S)-3-Methyl-2-oxopentanoic acid + Thiamin diphosphate <=> 2-Methyl-1-hydroxybutyl-ThPP + CO2 (R07603, EC 1.2.4.4). Catalysed by 2-oxoisovalerate dehydrogenase E1 component: SRU_0576, SRU_1966.
* Links 2-Methyl-1-hydroxybutyl-ThPP + Enzyme N6-(lipoyl)lysine and Thiamin diphosphate + [Dihydrolipoyllysine-residue (2-methylpropanoyl)transferase] S-(2-methylbutanoyl)dihydrolipoyllysine. 2-Methyl-1-hydroxybutyl-ThPP + Enzyme N6-(lipoyl)lysine <=> [Dihydrolipoyllysine-residue (2-methylpropanoyl)transferase] S-(2-methylbutanoyl)dihydrolipoyllysine + Thiamin diphosphate (R07604, EC 1.2.4.4). Catalysed by 2-oxoisovalerate dehydrogenase E1 component: SRU_0576, SRU_1966.
* [Dihydrolipoyllysine-residue succinyltransferase] S-succinyldihydrolipoyllysine => Succinyl-CoA + Enzyme N6-(dihydrolipoyl)lysine. Succinyl-CoA + Enzyme N6-(dihydrolipoyl)lysine <=> CoA + [Dihydrolipoyllysine-residue succinyltransferase] S-succinyldihydrolipoyllysine (R02570, EC 2.3.1.61). Catalysed by multifunctional 2-oxoglutarate metabolism enzyme: sucA.
* (R)-Lipoate => Lipoyl-AMP. ATP + (R)-Lipoate <=> Diphosphate + Lipoyl-AMP (R07770, EC 6.3.1.20). Catalysed by lipoate---protein ligase: SRU_0239.
* Octanoic acid => [Lipoyl-carrier protein E2]-N6-octanoyl-L-lysine. ATP + Octanoic acid + Lipoyl-carrier protein E2 <=> [Lipoyl-carrier protein E2]-N6-octanoyl-L-lysine + AMP + Diphosphate (R12429, EC 6.3.1.20). Catalysed by lipoate---protein ligase: SRU_0239.
* (R)-Lipoate => Lipoylprotein. ATP + (R)-Lipoate + Glycine cleavage system H <=> Lipoylprotein + AMP + Diphosphate (R12433, EC 6.3.1.20). Catalysed by lipoate---protein ligase: SRU_0239.
* Dihydrolipoate => Dihydrolipoyl-AMP. ATP + Dihydrolipoate <=> Dihydrolipoyl-AMP + Diphosphate (R12434). Catalysed by lipoate---protein ligase: SRU_0239.
* (R)-Lipoate => Enzyme N6-(lipoyl)lysine. ATP + (R)-Lipoate + Lipoyl-carrier protein E2 <=> Enzyme N6-(lipoyl)lysine + AMP + Diphosphate (R12449, EC 6.3.1.20). Catalysed by lipoate---protein ligase: SRU_0239.

This pathway is Lipoic acid metabolism - Salinibacter ruber DSM 13855.
KEGG pathway sru00785
Class: Metabolism > Metabolism of cofactors and vitamins

Modules complete in this genome:
* Glycine cleavage system (M00621)
* Pyruvate oxidation, pyruvate => acetyl-CoA (M00307)
* Lipoic acid biosynthesis, plants and bacteria, octanoyl-ACP => dihydrolipoyl-E2/H (M00881)
